EMBL GEMs Longispora albida DSM 44784: Fatty acid synthesis
Organism: Longispora albida DSM 44784
3 reactions and 2 genes.
The model file names no subsystems; reactions are grouped by the subsystem or pathway that their identifiers have in BiGG, VMH, KEGG or MetaCyc, so a group may be only a fragment of its pathway.

1. B-ketoacyl synthetase (octadecanoate), EC 2.3.1.41
   Acetyl-CoA + 23 H+ + 8 Malonyl-CoA + 16 NADPH -> 8 CO2 + 9 CoA + 7 H2O + 16 NADP+ + Octadecanoate (n-C18:0)  (cytosol)
   Genes: WP_018350438.1 and WP_018350589.1

2. B-ketoacyl synthetase (n-C18:1)
   Acetyl-CoA + 22 H+ + 8 Malonyl-CoA + 15 NADPH -> 8 CO2 + 9 CoA + 7 H2O + 15 NADP+ + Octadecenoate (n-C18:1)  (cytosol)
   Genes: WP_018350438.1 and WP_018350589.1

3. B-ketoacyl synthetase (n-C16:1)
   Acetyl-CoA + 19 H+ + 7 Malonyl-CoA + 13 NADPH -> 7 CO2 + 8 CoA + 6 H2O + Hexadecenoate (n-C16:1) + 13 NADP+  (cytosol)
   Genes: WP_018350438.1 and WP_018350589.1

Genes: WP_018350438.1, WP_018350589.1